Glycolysis in Saccharomonospora viridis DSM 43017

Class: Carbohydrate degradation. Proteins placed by automatic annotation (unreviewed entries).

Sub-pathway: D-glyceraldehyde 3-phosphate and glycerone phosphate from D-glucose
Step 2 of 4: glucose-6-phosphate isomerase (EC 5.3.1.9). Genes: pgi (Svir_15960, C7MSN3)
  alpha-D-glucose 6-phosphate = beta-D-fructose 6-phosphate [RHEA:11816]
Step 3 of 4: diphosphate--fructose-6-phosphate 1-phosphotransferase (EC 2.7.1.90). Genes: pfp (Svir_24790, C7MZA6)
  beta-D-fructose 6-phosphate + diphosphate = beta-D-fructose 1,6-bisphosphate + phosphate + H(+) [RHEA:13613]
Step 4 of 4: fructose-bisphosphate aldolase (EC 4.1.2.13). Genes: Svir_38240 (C7MRI2)
  beta-D-fructose 1,6-bisphosphate = D-glyceraldehyde 3-phosphate + dihydroxyacetone phosphate [RHEA:14729]

Sub-pathway: D-glyceraldehyde 3-phosphate from glycerone phosphate
Step 1 of 1: triose-phosphate isomerase (EC 5.3.1.1). Genes: tpiA (Svir_15890, C7MSM6), Svir_28670 (C7MW78)
  D-glyceraldehyde 3-phosphate = dihydroxyacetone phosphate [RHEA:18585]

Sub-pathway: pyruvate from D-glyceraldehyde 3-phosphate
Step 2 of 5: phosphoglycerate kinase (EC 2.7.2.3). Genes: pgk (Svir_15880, C7MSM5)
  (2R)-3-phosphoglycerate + ATP = (2R)-3-phospho-glyceroyl phosphate + ADP [RHEA:14801]
Step 3 of 5: phosphoglycerate mutase (2,3-diphosphoglycerate-dependent) (EC 5.4.2.11); phosphoglycerate mutase (2,3-diphosphoglycerate-independent) (EC 5.4.2.12). Genes: gpmA (Svir_02670, C7MSY8)
  (2R)-2-phosphoglycerate = (2R)-3-phosphoglycerate [RHEA:15901]
Step 4 of 5: phosphopyruvate hydratase (EC 4.2.1.11). Genes: eno (Svir_32250, C7MZG8)
  (2R)-2-phosphoglycerate = phosphoenolpyruvate + H2O [RHEA:10164]
Step 5 of 5: pyruvate kinase (EC 2.7.1.40). Genes: Svir_24770 (C7MZA4)
  pyruvate + ATP = phosphoenolpyruvate + ADP + H(+) [RHEA:18157]
